5-phospho-alpha-D-ribose 1-diphosphate biosynthesis in Equus caballus

Class: Metabolic intermediate biosynthesis. Proteins placed by automatic annotation (unreviewed entries).

Sub-pathway: 5-phospho-alpha-D-ribose 1-diphosphate from D-ribose 5-phosphate (route I)
Step 1 of 1: ribose-phosphate diphosphokinase (EC 2.7.6.1). Genes: PRPS2 (A0A3Q2GSM1)
  D-ribose 5-phosphate + ATP = 5-phospho-alpha-D-ribose 1-diphosphate + AMP + H(+) [RHEA:15609]

Not placed at a step:
Other members. Genes: ENSECAG00000002478.3 (F6TAG7), PRPS2 (F6XCZ2)
